A KEGG organism pathway
Organism: Streptomyces auratus (Prokaryotes > Bacteria > Actinomycetota > Streptomyces)
Genes are placed on KEGG's reference pathway by orthology. The organism may not use every step.

[Genes]
* SU9_029240: CoA transferase [K01796; EC 5.1.99.4]
* SU9_003895: acyl-CoA synthetase [K01897; EC 6.2.1.3]
* SU9_006320: AMP-binding protein [K01897; EC 6.2.1.3]
* SU9_008555: long-chain fatty acid--CoA ligase [K01897; EC 6.2.1.3]
* SU9_010675: AMP-binding protein [K01897; EC 6.2.1.3]
* SU9_012170: long-chain fatty acid--CoA ligase [K01897; EC 6.2.1.3]
* SU9_015230: long-chain fatty acid--CoA ligase [K01897; EC 6.2.1.3]
* SU9_028975: AMP-binding protein [K01897; EC 6.2.1.3]
* SU9_029700: AMP-binding protein [K01897; EC 6.2.1.3]
* nudC (SU9_023225): NAD(+) diphosphatase [K03426; EC 3.6.1.22]
* SU9_008875: choline/carnitine O-acyltransferase [K00624; EC 2.3.1.7]
* SU9_029305: FAD-dependent oxidoreductase [K00273; EC 1.4.3.3]
* SU9_004685: NADP-dependent isocitrate dehydrogenase [K00031; EC 1.1.1.42]
* SU9_011845: hydroxymethylglutaryl-CoA lyase [K01640; EC 4.1.3.4]
* SU9_022545: catalase [K03781; EC 1.11.1.6]
* SU9_023350: catalase [K03781; EC 1.11.1.6]
* SU9_028210: catalase [K03781; EC 1.11.1.6]
* SU9_011025: superoxide dismutase [K04564; EC 1.15.1.1]

The pathway described above: Peroxisome - Streptomyces auratus
KEGG pathway sauh04146
Class: Cellular Processes > Transport and catabolism
